Organism: Coprinopsis marcescibilis. Proteins placed by automatic annotation (unreviewed entries).

Member: tRNA (guanine(46)-N(7))-methyltransferase (EC 2.1.1.33). Genes: TRM8 (FA15DRAFT_701333, A0A5C3L6D6)
  guanosine(46) in tRNA + S-adenosyl-L-methionine = N(7)-methylguanosine(46) in tRNA + S-adenosyl-L-homocysteine [RHEA:42708]
Other members. Genes: FA15DRAFT_686581 (A0A5C3L0G4)

Pathway: N(7)-methylguanine-tRNA biosynthesis (trna modification) in Coprinopsis marcescibilis.
